# Klhl25
Organism: Rattus norvegicus (translated from human by orthology)
Identifier: Q4KLM4
Protein name: Kelch-like protein 25

Regulation collected from pathway and interaction resources:
1. Signalling regulators without a cited paper, each activates Klhl25: A0A8I5ZXN2, A6JS67, A6K295, Akt1, Cdk5, Ephb1, Fgfr4, Hipk4, Lck, Mapkapk5, Rps6kb1, Stk24, Stk38, Stk4 [Wang]; Rps6ka5 [PhosphoNetworks, Wang]
2. A0A0G2JSI8 regulates transcription of Klhl25 [HTRIdb; PMID 20610535]
3. Foxp3 regulates transcription of Klhl25 [HTRIdb; PMID 20554955]
4. Binding partners, no direction known: Cul3 [BioGRID, HINT; PMID 22578813, 30190310, 33961781, 34591642]